Organism: Petunia axillaris
Source: MapMan bin assignment (PLAZA 5.0)

Import karyopherin (7):
Peaxi162Scf00065g00326, Peaxi162Scf00071g00429, Peaxi162Scf00073g00231, Peaxi162Scf00147g01111, Peaxi162Scf00351g00616, Peaxi162Scf00357g00732, Peaxi162Scf00472g00415

Export karyopherin (1):
Peaxi162Scf00345g00023

Export karyopherin (1):
Peaxi162Scf00038g02138

Karyopherin (1):
Peaxi162Scf00304g10137

Karyopherin (1):
Peaxi162Scf00225g00421

Export karyopherin (1):
Peaxi162Scf00139g01028

Karyopherin (3):
Peaxi162Scf00082g00223, Peaxi162Scf00420g00945, Peaxi162Scf00689g00546

Karyopherin (1):
Peaxi162Scf00126g10123

Import karyopherin (5):
Peaxi162Scf00740g00229, Peaxi162Scf01132g00335, Peaxi162Scf00618g00316, Peaxi162Scf00264g00511, Peaxi162Scf00075g00013

Import karyopherin (2):
Peaxi162Scf00362g00439, Peaxi162Scf00078g01329

Import karyopherin (18):
Peaxi162Scf00021g02619, Peaxi162Scf00078g01421, Peaxi162Scf00079g01418, Peaxi162Scf00273g01016, Peaxi162Scf00300g00721, Peaxi162Scf00367g00055, Peaxi162Scf00367g00061, Peaxi162Scf00528g00003, Peaxi162Scf00646g00018, Peaxi162Scf00705g00018, Peaxi162Scf00705g00114, Peaxi162Scf00738g00214, Peaxi162Scf00783g00041, Peaxi162Scf00791g00023, Peaxi162Scf00791g00043, Peaxi162Scf00791g00313, Peaxi162Scf00876g00317, Peaxi162Scf01890g00025

Import karyopherin (2):
Peaxi162Scf00017g02641 Peaxi162Scf00011g00530

Import karyopherin (1):
Peaxi162Scf00188g00433

Import karyopherin (1):
Peaxi162Scf01132g00141

Import karyopherin (2):
Peaxi162Scf00378g00635, Peaxi162Scf00286g00442

Export karyopherin (2):
Peaxi162Scf00133g00091, Peaxi162Scf00745g00846

MapMan bin: Protein translocation > nucleus > nucleocytoplasmic transport > cargo receptor activities
Identifier: 23.5.1.2
Parent bin: Protein translocation > nucleus > nucleocytoplasmic transport
Child terms with annotated genes: Protein translocation > nucleus > nucleocytoplasmic transport > cargo receptor activities > import karyopherin (IMPA) (7); Protein translocation > nucleus > nucleocytoplasmic transport > cargo receptor activities > export karyopherin (XPO2) (1); Protein translocation > nucleus > nucleocytoplasmic transport > cargo receptor activities > export karyopherin (XPO3/XPOT) (1); Protein translocation > nucleus > nucleocytoplasmic transport > cargo receptor activities > transport karyopherin (XPO4) (1); Protein translocation > nucleus > nucleocytoplasmic transport > cargo receptor activities > transport karyopherin (XPO5) (1); Protein translocation > nucleus > nucleocytoplasmic transport > cargo receptor activities > export karyopherin (XPO7) (1); Protein translocation > nucleus > nucleocytoplasmic transport > cargo receptor activities > transport karyopherin (TNPO3) (3); Protein translocation > nucleus > nucleocytoplasmic transport > cargo receptor activities > transport karyopherin (PLANTKAP) (1); Protein translocation > nucleus > nucleocytoplasmic transport > cargo receptor activities > import karyopherin (IMB1) (5); Protein translocation > nucleus > nucleocytoplasmic transport > cargo receptor activities > import karyopherin (IMB2) (2); Protein translocation > nucleus > nucleocytoplasmic transport > cargo receptor activities > import karyopherin (IMB3) (18); Protein translocation > nucleus > nucleocytoplasmic transport > cargo receptor activities > import karyopherin (IMB4) (2); Protein translocation > nucleus > nucleocytoplasmic transport > cargo receptor activities > import karyopherin (IMB5) (1); Protein translocation > nucleus > nucleocytoplasmic transport > cargo receptor activities > import karyopherin (KA120) (1); Protein translocation > nucleus > nucleocytoplasmic transport > cargo receptor activities > import karyopherin (SAD2/EMA1) (2); Protein translocation > nucleus > nucleocytoplasmic transport > cargo receptor activities > export karyopherin (XPO1) (2)
